Protein homeostasis > proteolysis > metallopeptidase activities > carboxypeptidase activities > M14-class carboxypeptidase (SOL)
Eragrostis curvula, MapMan bin assignment (PLAZA 5.0)

Identifier: 19.4.5.7.2
Parent bin: Protein homeostasis > proteolysis > metallopeptidase activities > carboxypeptidase activities

Genes assigned to this bin (2):
- EJB05_57230
- EJB05_46334
